Pathway: DNA replication - Mucilaginibacter ginkgonis
KEGG pathway mgik03030
Organism: Mucilaginibacter ginkgonis (Prokaryotes > Bacteria > Bacteroidota > Mucilaginibacter)
Genes are placed on KEGG's reference pathway by orthology. The organism may not use every step.
Class: Genetic Information Processing > Replication and repair

## Genes
- GO620_004950: DNA polymerase III subunit epsilon [K02342; EC 2.7.7.7]
- GO620_009455: GIY-YIG nuclease family protein [K02342; EC 2.7.7.7]
- dnaE (GO620_008560): DNA polymerase III subunit alpha [K02337; EC 2.7.7.7]
- GO620_017080: DNA polymerase III subunit gamma/tau [K02343; EC 2.7.7.7]
- GO620_015890: hypothetical protein [K02341; EC 2.7.7.7]
- holA (GO620_009490): DNA polymerase III subunit delta [K02340; EC 2.7.7.7]
- dnaN (GO620_000790): DNA polymerase III subunit beta [K02338; EC 2.7.7.7]
- dnaB (GO620_008010): replicative DNA helicase [K02314; EC 5.6.2.3]
- GO620_011190: DNA primase [K02316; EC 2.7.7.101]
- GO620_000665: single-stranded DNA-binding protein [K03111]
- GO620_001820: single-stranded DNA-binding protein [K03111]
- GO620_007195: single-stranded DNA-binding protein [K03111]
- GO620_014790: single-stranded DNA-binding protein [K03111]
- ssb (GO620_015760): single-stranded DNA-binding protein [K03111]
- rnhA (GO620_007520): ribonuclease HI [K03469; EC 3.1.26.4]
- GO620_014685: ribonuclease HII [K03470; EC 3.1.26.4]
- polA (GO620_016485): DNA polymerase I [K02335; EC 2.7.7.7]
- ligA (GO620_010825): NAD-dependent DNA ligase LigA [K01972; EC 6.5.1.2]
